2021364.4 (emmamglass/bacterialvaginosis_interactions): Cysteine and methionine metabolism
Organism: Bifidobacteriaceae bacterium N170
15 reactions and 17 genes.
The model file names no subsystems; reactions are grouped by the subsystem or pathway that their identifiers have in BiGG, VMH, KEGG or MetaCyc, so a group may be only a fragment of its pathway.
Identifiers like gvh:HMPREF9231_1204 are KEGG genes, often of other species, which seem to stand in for this genome's matching genes.

- 5-Methylthioadenosine + H2O ⇌ 5-Methylthio-D-ribose + Adenine in the cytosol. 5'-methylthioadenosine nucleosidase (EC 3.2.2.16, 3.2.2.9), encoded by gvh:HMPREF9231_1204 or gvg:HMPREF0421_20379.
- H2O + S-Adenosyl-homocysteine ⇌ S-Ribosylhomocysteine + Adenine in the cytosol. S-Adenosyl-L-homocysteine homocysteinylribohydrolase (EC 3.2.2.9), encoded by gvh:HMPREF9231_1204 or gvg:HMPREF0421_20379.
- S-Ribosylhomocysteine → N-(3-Oxododecanoyl)homoserine lactone + Homocysteine in the cytosol. S-(5-deoxy-D-ribos-5-yl)-L-homocysteine homocysteine-lyase[(4S)-4,5-dihydroxypentan-2,3-dione-forming] (EC 4.4.1.21), encoded by gvg:HMPREF0421_20913.
- Homocysteine + 5-Methyltetrahydropteroyltri-L-glutamate → Tetrahydropteroyltri-L-glutamate + L-Methionine in the cytosol. 5-Methyltetrahydropteroyltriglutamate---Homocysteine S-Methyltransferase (EC 2.1.1.14), encoded by gvg:HMPREF0421_20744.
- L-Methionine + H2O + ATP → S-Adenosyl-L-methionine + Phosphate + PPi + H+ in the cytosol. Methionine Adenosyltransferase (EC 2.5.1.6), encoded by gvh:HMPREF9231_0802.
- DNA cytosine + S-Adenosyl-L-methionine ⇌ S-Adenosyl-homocysteine + DNA 5-methylcytosine + H+ in the cytosol. DNA (cytosine-5-)-methyltransferase (EC 2.1.1.37), encoded by gva:HMPREF0424_0082 or plh:VT85_23895.
- H2O + S-Adenosyl-homocysteine ⇌ Homocysteine + Adenosine in the cytosol. ADENOSYLHOMOCYSTEINASE-RXN (EC 3.3.1.1), encoded by gvg:HMPREF0421_20382.
- Homocysteine + 5-Methyltetrahydrofolate ⇌ L-Methionine + Tetrahydrofolate in the cytosol. 5-Methyltetrahydrofolate:L-homocysteine S-methyltransferase (EC 2.1.1.13), encoded by daa:AKL17_2636.
- L-Serine ⇌ Dehydroalanine + H2O in the cytosol. L-Serine hydro-lyase (deaminating) (EC 4.3.1.17), encoded by gvg:HMPREF0421_20456.
- Acetyl-CoA + L-Serine ⇌ CoA + O-Acetyl-L-serine in the cytosol. Serine Acetyltransferase (EC 2.3.1.30), encoded by mpl:Mpal_1220 or gvg:HMPREF0421_21032.
- H2S + O-Acetyl-L-serine → Acetate + L-Cysteine in the cytosol. Cysteine Synthase (EC 2.5.1.47, 2.5.1.65), encoded by pfla:Pflav_073950 or gvg:HMPREF0421_21031.
- L-Glutamate + Mercaptopyruvate ⇌ 2-Oxoglutarate + L-Cysteine in the cytosol. CGT (EC 2.6.1.1, 2.6.1.3), encoded by gvg:HMPREF0421_20325.
- L-Cysteate + 2-Oxoglutarate ⇌ 3-Sulfopyruvate + L-Glutamate in the cytosol. L-Cysteate:2-oxoglutarate aminotransferase (EC 2.6.1.1), encoded by gvg:HMPREF0421_20325.
- 3-Sulfinoalanine + 2-Oxoglutarate ⇌ 3-Sulfinopyruvate + L-Glutamate in the cytosol. 3-Sulfino-L-Alanine:2-Oxoglutarate Aminotransferase (EC 2.6.1.1), encoded by gvg:HMPREF0421_20325.
- 3-Mercaptolactate + NAD ⇌ Mercaptopyruvate + NADH + H+ in the cytosol. 3-Mercaptolactate:NAD+ oxidoreductase (EC 1.1.1.27), encoded by gvg:HMPREF0421_20527 or gva:HMPREF0424_0663.

Genes: gvh:HMPREF9231_0802, gva:HMPREF0424_0082, plh:VT85_23895, gvg:HMPREF0421_20744, gvh:HMPREF9231_1204, gvg:HMPREF0421_20379, gvg:HMPREF0421_20456, pfla:Pflav_073950, gvg:HMPREF0421_21031, mpl:Mpal_1220, gvg:HMPREF0421_21032, gvg:HMPREF0421_20527, gva:HMPREF0424_0663, gvg:HMPREF0421_20325, gvg:HMPREF0421_20913, daa:AKL17_2636, gvg:HMPREF0421_20382